L-tyrosine biosynthesis in Thalassotalea algicola

Class: Amino-acid biosynthesis. Proteins placed by automatic annotation (unreviewed entries).

Other members. Genes: tyrA (HII17_04890, A0A7Y0LB06)
